Glycine cleavage in Sulfodiicoccus acidiphilus HS-1

Genome GCF_003967175.1 (Crenarchaeota); 5 of 5 orthologous groups present.

- GcvP1, Glycine cleavage system protein P (pyridoxal-binding), N-terminal domain (COG0403; EC 1.4.4.2): HS1genome_RS05685 (WP_126451338.1, 446 aa)
- GcvP2, Glycine cleavage system protein P (pyridoxal-binding), C-terminal domain (COG1003; EC 1.4.4.2): HS1genome_RS05690 (WP_126449971.1, 501 aa)
- GcvT, Glycine cleavage system protein T (aminomethyltransferase) (COG0404; EC 2.1.2.10): HS1genome_RS05680 (WP_126449970.1, 346 aa)
- GcvH, Glycine cleavage system protein H (lipoate-binding) (COG0509): HS1genome_RS01995 (WP_126449289.1, 148 aa), HS1genome_RS05675 (WP_126449969.1, 130 aa)
- Lpd, Dihydrolipoyl dehydrogenase (COG1249; EC 1.8.1.4): HS1genome_RS00490 (WP_126449037.1, 414 aa), HS1genome_RS00530 (WP_126449044.1, 451 aa), HS1genome_RS02910 (WP_126449514.1, 445 aa), HS1genome_RS03200 (WP_126449589.1, 450 aa), HS1genome_RS05915 (WP_126450002.1, 551 aa)
